Pathway: Pinene, camphor and geraniol degradation - Mixta gaviniae
KEGG pathway pgz00907
Organism: Mixta gaviniae (Prokaryotes > Bacteria > Enterobacteria > Mixta)
Derived from the reference map by orthology, which does not show that the pathway is active here.
Class: Metabolism > Metabolism of terpenoids and polyketides

Reactions:
- Geraniol => Geranial. Geraniol + NADP+ <=> Geranial + NADPH + H+ (R03581, EC 1.1.1.183). Catalysed by alcohol/geraniol dehydrogenase (NADP+): C2E15_08990.
- 7-Methyl-3-oxo-6-octenoyl-CoA => 5-Methylhex-4-enoyl-CoA. 7-Methyl-3-oxo-6-octenoyl-CoA + CoA <=> 5-Methylhex-4-enoyl-CoA + Acetyl-CoA (R08091, EC 2.3.1.16). Catalysed by acetyl-CoA acyltransferase: fadI (C2E15_14735), C2E15_20070.
- (2E)-5-Methylhexa-2,4-dienoyl-CoA => 3-Hydroxy-5-methylhex-4-enoyl-CoA. (2E)-5-Methylhexa-2,4-dienoyl-CoA + H2O <=> 3-Hydroxy-5-methylhex-4-enoyl-CoA (R08093, EC 4.2.1.17). Catalysed by 3-hydroxyacyl-CoA dehydrogenase / enoyl-CoA hydratase / 3-hydroxybutyryl-CoA epimerase: fadJ (C2E15_14730); 3-hydroxyacyl-CoA dehydrogenase / enoyl-CoA hydratase / 3-hydroxybutyryl-CoA epimerase / enoyl-CoA isomerase: C2E15_20065.
- 3-Hydroxy-5-methylhex-4-enoyl-CoA => 5-Methyl-3-oxo-4-hexenoyl-CoA. 3-Hydroxy-5-methylhex-4-enoyl-CoA + NAD+ <=> 5-Methyl-3-oxo-4-hexenoyl-CoA + NADH + H+ (R08094, EC 1.1.1.35). Catalysed by 3-hydroxyacyl-CoA dehydrogenase / enoyl-CoA hydratase / 3-hydroxybutyryl-CoA epimerase: fadJ; 3-hydroxyacyl-CoA dehydrogenase / enoyl-CoA hydratase / 3-hydroxybutyryl-CoA epimerase / enoyl-CoA isomerase: C2E15_20065.
- 5-Methyl-3-oxo-4-hexenoyl-CoA => 3-Methylcrotonyl-CoA. 5-Methyl-3-oxo-4-hexenoyl-CoA + CoA <=> 3-Methylcrotonyl-CoA + Acetyl-CoA (R08095, EC 2.3.1.16). Catalysed by acetyl-CoA acyltransferase: fadI, C2E15_20070.
- cis-2-Methyl-5-isopropylhexa-2,5-dienoyl-CoA => 3-Hydroxy-2,6-dimethyl-5-methylene-heptanoyl-CoA. cis-2-Methyl-5-isopropylhexa-2,5-dienoyl-CoA + H2O <=> 3-Hydroxy-2,6-dimethyl-5-methylene-heptanoyl-CoA (R06411, EC 4.2.1.17). Catalysed by 3-hydroxyacyl-CoA dehydrogenase / enoyl-CoA hydratase / 3-hydroxybutyryl-CoA epimerase: fadJ; 3-hydroxyacyl-CoA dehydrogenase / enoyl-CoA hydratase / 3-hydroxybutyryl-CoA epimerase / enoyl-CoA isomerase: C2E15_20065.
- trans-2-Methyl-5-isopropylhexa-2,5-dienoyl-CoA => 3-Hydroxy-2,6-dimethyl-5-methylene-heptanoyl-CoA. trans-2-Methyl-5-isopropylhexa-2,5-dienoyl-CoA + H2O <=> 3-Hydroxy-2,6-dimethyl-5-methylene-heptanoyl-CoA (R06412, EC 4.2.1.17). Catalysed by 3-hydroxyacyl-CoA dehydrogenase / enoyl-CoA hydratase / 3-hydroxybutyryl-CoA epimerase: fadJ; 3-hydroxyacyl-CoA dehydrogenase / enoyl-CoA hydratase / 3-hydroxybutyryl-CoA epimerase / enoyl-CoA isomerase: C2E15_20065.
- Nerol => cis-Citral. Nerol + NADP+ <=> cis-Citral + NADPH + H+ (R08083, EC 1.1.1.183). Catalysed by alcohol/geraniol dehydrogenase (NADP+): C2E15_08990.
